Organism: Miscanthus sinensis
Source: MapMan bin assignment (PLAZA 5.0)

Genes assigned to this bin (3):
- Misin02G235300
- Misin01G246200
- Misin11G028100

MapMan bin: Lipid metabolism > fatty acid biosynthesis > acetyl-CoA carboxylation > monomeric acetyl-CoA carboxylase
Identifier: 5.1.3.1
Parent bin: Lipid metabolism > fatty acid biosynthesis > acetyl-CoA carboxylation
